Organism: Actinomadura hallensis. Proteins placed by automatic annotation (unreviewed entries).

Other members. Genes: FHX41_1108 (A0A543IA81)

Pathway: N-acetylneuraminate metabolism (amino-sugar metabolism) in Actinomadura hallensis.
